Organism: Eragrostis curvula
Source: MapMan bin assignment (PLAZA 5.0)

Genes assigned to this bin (1):
- EJB05_12464

MapMan bin: Cellular respiration > tricarboxylic acid cycle > mitochondrial NAD-dependent malic enzyme
Identifier: 2.3.9
Parent bin: Cellular respiration > tricarboxylic acid cycle
